Organism: Trinickia dabaoshanensis. Proteins placed by automatic annotation (unreviewed entries).

Sub-pathway: D-glyceraldehyde 3-phosphate and glycerone phosphate from D-glucose
Step 2 of 4: glucose-6-phosphate isomerase (EC 5.3.1.9). Genes: pgi (C0Z18_30600, A0A2N7VC48), pgi (C0Z18_23670, A0A2N7VGN7)
  alpha-D-glucose 6-phosphate = beta-D-fructose 6-phosphate [RHEA:11816]
Step 4 of 4: fructose-bisphosphate aldolase (EC 4.1.2.13). Genes: C0Z18_28750 (A0A2N7VCY5), C0Z18_20395 (A0A2N7VJW8)
  beta-D-fructose 1,6-bisphosphate = D-glyceraldehyde 3-phosphate + dihydroxyacetone phosphate [RHEA:14729]

Sub-pathway: D-glyceraldehyde 3-phosphate from glycerone phosphate
Step 1 of 1: triose-phosphate isomerase (EC 5.3.1.1). Genes: tpiA (C0Z18_15525, A0A2N7VNP5)
  D-glyceraldehyde 3-phosphate = dihydroxyacetone phosphate [RHEA:18585]

Sub-pathway: pyruvate from D-glyceraldehyde 3-phosphate
Step 2 of 5: phosphoglycerate kinase (EC 2.7.2.3). Genes: pgk (C0Z18_20405, A0A2N7VJW2)
  (2R)-3-phosphoglycerate + ATP = (2R)-3-phospho-glyceroyl phosphate + ADP [RHEA:14801]
Step 3 of 5: phosphoglycerate mutase (2,3-diphosphoglycerate-dependent) (EC 5.4.2.11); phosphoglycerate mutase (2,3-diphosphoglycerate-independent) (EC 5.4.2.12). Genes: gpmA (C0Z18_09030, A0A2N7VVX7)
  (2R)-2-phosphoglycerate = (2R)-3-phosphoglycerate [RHEA:15901]
Step 4 of 5: phosphopyruvate hydratase (EC 4.2.1.11). Genes: eno (C0Z18_01275, A0A2N7W346)
  (2R)-2-phosphoglycerate = phosphoenolpyruvate + H2O [RHEA:10164]
Step 5 of 5: pyruvate kinase (EC 2.7.1.40). Genes: pyk (C0Z18_22300, A0A2N7VI97), pyk (C0Z18_20400, A0A2N7VK22)
  pyruvate + ATP = phosphoenolpyruvate + ADP + H(+) [RHEA:18157]

Pathway: glycolysis (carbohydrate degradation) in Trinickia dabaoshanensis.
